Pantothenate and CoA Biosynthesis (SMP0318118)

Organism: Bacteroides eggerthii 1_2_48FAA
Category: Metabolite Pathway / Metabolic
Propagated by homology from SMP0000848

Description:
The CoA biosynthesis requires compounds from two other pathways: aspartate metabolism and valine biosynthesis. It requires a Beta-Alanine and R-pantoate. The compound (R)-pantoate is generated in two reactions, as shown by the interaction of alpha-ketoisovaleric acid, 5,10 methylene-THF and water through a 3-methyl-2-oxobutanoate hydroxymethyltransferase resulting in a tetrahydrofolic acid and a 2-dehydropantoate. 2-dehydropantoate interacts with hydrogen through a NADPH driven acetohydroxy acid isomeroreductase resulting in the release of NADP and R-pantoate. On the other hand L-aspartic acid interacts with a hydrogen ion and gets decarboxylated through an Aspartate 1- decarboxylase resulting in a carbon dioxide and a Beta-alanine. Beta-alanine and R-pantoate interact with an ATP driven pantothenate synthetase resulting in pyrophosphate, AMP, hydrogen ion and pantothenic acid. Pantothenic acid is phosphorylated through a ATP-driven pantothenate kinase resulting in a ADP, a hydrogen ion and D-4'-Phosphopantothenate. The latter interacts with a CTP and a L-cysteine resulting in a fused 4'phosphopantothenoylcysteine decarboxylase and phosphopantothenoylcysteine synthetase resulting in a hydrogen ion, a pyrophosphate, a CMP and 4-phosphopantothenoylcysteine. The latter compound interacts with a hydrogen ion through a fused 4'-phosphopantothenoylcysteine decarboxylase and phosphopantothenoylcysteine synthetase resulting in the release of carbon dioxide and 4-phosphopantetheine. 4-phosphopantetheine reacts with ATP, hydrogen ion and an phosphopantetheine adenylyltransferase resulting in a release of pyrophosphate, and dephospho-CoA. Dephospho-CoA reacts with an ATP driven dephospho-CoA kinase resulting in a ADP , a hydrogen ion and a Coenzyme A. Dephospho-CoA also reacts with 2-(5''-triphosphoribosyl)-3'-dephosphocoenzyme-A synthase (citG) to form both adenine and 2'-(5-Triphosphoribosyl)-3'-dephospho-CoA. In this pathway, all enzymes are essential for the cell growth. Biosynthetic pathway for producing CoA is same for most organisms (with exception of differences in the functionality of involved enzymes). In plants, every step is catalyzed by monofunctional enzymes instead of biofunctional enzymes.

Proteins:
3-methyl-2-oxobutanoate hydroxymethyltransferase; Pantothenate synthetase; Coenzyme A biosynthesis bifunctional protein coaBC; Phosphopantetheine adenylyltransferase; Aspartate 1-decarboxylase; Ketol-acid reductoisomerase

Genes in the diagram:
coaBC

Compounds and other labels in the diagram:
(R)-pantoate; 2'-(5-Triphosphoribosyl)-3'-dephospho-CoA; 2,3-Dihydroxyisovaleric acid; 2-dehydropantoate; 4'-phosphopantetheine; 4'-Phosphopantothenoylcysteine; 5,10-Methylene-THF; Adenine; Adenosine diphosphate; Adenosine monophosphate; Adenosine triphosphate; Aspartate; Carbon dioxide; Coenzyme A; Cytidine monophosphate; Cytidine triphosphate; D-4'-Phosphopantothenate; Dephospho-CoA; Hydrogen Ion; L-Aspartic acid; L-Cysteine; NADP; NADPH; Pantothenic acid; Pyrophosphate; Tetrahydrofolic acid; Water; α-Ketoisovaleric acid; β-Alanine

Reactions among these elements:
1. 4'-phosphopantetheine + Adenosine triphosphate + Hydrogen Ion => Pyrophosphate + Dephospho-CoA; catalyst: phosphopantetheine adenylyltransferase
2. L-Aspartic acid + Hydrogen Ion => Carbon dioxide + β-alanine; catalyst: aspartate 1-decarboxylase
3. β-Alanine + Adenosine triphosphate + (R)-pantoate => Adenosine monophosphate + Pyrophosphate + Hydrogen Ion + Pantothenic acid; catalyst: pantothenate synthetase
4. β-Alanine + Adenosine triphosphate => Adenosine monophosphate + Pyrophosphate + Hydrogen Ion; catalyst: pantothenate synthetase
5. α-Ketoisovaleric acid + 5,10-Methylene-THF + Water => Tetrahydrofolic acid + 2-dehydropantoate; catalyst: 3-methyl-2-oxobutanoate hydroxymethyltransferase